# Protein homeostasis > ubiquitin-proteasome system > ubiquitin-fold protein conjugation > Cullin-based ubiquitylation complexes > CUL3-BTB E3 ubiquitin ligase complexes > BTB/POZ substrate adaptor activities > substate adaptor (BT)

Organism: Beta vulgaris subsp. vulgaris
Source: MapMan bin assignment (MapMan store resource 534)

Genes assigned to this bin (3):
- bv7_176960_ycar
- bv3_058930_ooaq
- bv6_128090_emwq

Identifier: 19.2.2.8.2.2.4
Parent bin: Protein homeostasis > ubiquitin-proteasome system > ubiquitin-fold protein conjugation > Cullin-based ubiquitylation complexes > CUL3-BTB E3 ubiquitin ligase complexes > BTB/POZ substrate adaptor activities
